Folate Metabolism in Winogradskyella jejuensis DSM 25330
Subsystem of EMBL GEMs Winogradskyella jejuensis DSM 25330, a genome-scale metabolic model of Winogradskyella jejuensis DSM 25330. It holds 12 reactions and 7 genes.
The model file names no subsystems; reactions are grouped by the subsystem or pathway that their identifiers have in BiGG, VMH, KEGG or MetaCyc, so a group may be only a fragment of its pathway.

- ATP + Formate + 5,6,7,8-Tetrahydrofolate -> 10-Formyltetrahydrofolate + ADP + Phosphate in the cytosol. Formate-tetrahydrofolate ligase (EC 6.3.4.3), encoded by WP_073085449.1.
- H2O + 5,10-Methenyltetrahydrofolate <-> 10-Formyltetrahydrofolate + H+ in the cytosol. Methenyltetrahydrofolate cyclohydrolase (EC 3.5.4.9), encoded by WP_073085449.1.
- Glycolaldehyde + H2O + NAD+ -> Glycolate + 2 H+ + NADH in the cytosol. Glycolaldehyde dehydrogenase (EC 1.2.1.21), encoded by WP_073083307.1.
- ATP + 2 Amino 4 hydroxy 6 hydroxymethyl 7 8 dihydropteridine -> AMP + H+ + 2 Amino 4 hydroxy 6 hydroxymethyl 7 8 dihydropteridine diphosphate in the cytosol. 2-amino-4-hydroxy-6-hydroxymethyldihydropteridine diphosphokinase, no gene assigned.
- 4-Aminobenzoate + 2 Amino 4 hydroxy 6 hydroxymethyl 7 8 dihydropteridine diphosphate -> Dihydropteroate + Diphosphate in the cytosol. Dihydropteroate synthase (EC 2.5.1.15), encoded by WP_073085517.1.
- 5,10-Methylenetetrahydrofolate + NADP+ <-> 5,10-Methenyltetrahydrofolate + NADPH in the cytosol. Methylenetetrahydrofolate dehydrogenase (NADP) (EC 1.5.1.5), encoded by WP_073085449.1.
- H2O + 5,10-Methenyltetrahydrofolate -> 5-Formyltetrahydrofolate + H+ in the cytosol. Tetrahydrofolate aminomethyltransferase (EC 2.1.2.10), encoded by WP_073086090.1.
- 5-Formyltetrahydrofolate + H+ -> H2O + 5,10-Methenyltetrahydrofolate in the cytosol. Aminomethyltransferase (EC 2.1.2.10), encoded by WP_073083368.1.
- 2 H+ + 5,10-Methylenetetrahydrofolate + NADH -> 5-Methyltetrahydrofolate + NAD+ in the cytosol. 5,10-methylenetetrahydrofolate reductase (NADH) (EC 1.5.1.20), encoded by WP_073084798.1.
- H+ + 5,10-Methylenetetrahydrofolate + NADH -> 5-Methyltetrahydrofolate + NAD+ in the cytosol. 5,10-methylenetetrahydrofolate reductase (NADH) (EC 1.5.1.20), encoded by WP_073084798.1.
- 7,8-Dihydrofolate + NADP+ <-> NADPH + Folate in the cytosol. Dihydrofolate reductase, encoded by WP_073082949.1.
- NADPH + Folate -> 7,8-Dihydrofolate + NADP+ in the cytosol. Folate reductase (EC 1.5.1.3), encoded by WP_073082949.1.

Genes: WP_073082949.1, WP_073085517.1, WP_073083368.1, WP_073085449.1, WP_073083307.1, WP_073084798.1, WP_073086090.1